Organism: Naasia aerilata NBRC 108725, genome GCF_030296595.1 (Actinomycetota); 8 of 18 orthologous groups of one pathway present.

- Pgi, Glucose-6-phosphate isomerase (COG0166; EC 5.3.1.9): QUE51_RS14155 (WP_286276996.1, 537 aa)
  alpha-D-glucose 6-phosphate = beta-D-fructose 6-phosphate
- RbsK, 6-phosphofructokinase, ribokinase family (COG0524; EC 2.7.1.11): QUE51_RS05760 (WP_286278649.1, 165 aa), QUE51_RS10000 (WP_286276251.1, 302 aa), QUE51_RS17195 (WP_286279455.1, 294 aa)
  beta-D-fructose 6-phosphate + ATP = beta-D-fructose 1,6-bisphosphate + ADP + H(+)
- Fba, Fructose bisphosphate aldolase, class II (COG0191; EC 4.1.2.13): QUE51_RS02750 (WP_286278089.1, 341 aa)
  beta-D-fructose 1,6-bisphosphate = D-glyceraldehyde 3-phosphate + dihydroxyacetone phosphate
- TpiA, Triosephosphate isomerase (COG0149; EC 5.3.1.1): QUE51_RS07000 (WP_286278834.1, 259 aa)
  D-glyceraldehyde 3-phosphate = dihydroxyacetone phosphate
- GapA, Glyceraldehyde-3-phosphate dehydrogenase (COG0057; EC 1.2.1.12): QUE51_RS14100 (WP_286276989.1, 333 aa)
  D-glyceraldehyde 3-phosphate + phosphate + NAD(+) = (2R)-3-phospho-glyceroyl phosphate + NADH + H(+)
- Pgk, 3-phosphoglycerate kinase (COG0126; EC 2.7.2.3): QUE51_RS14105 (WP_286276990.1, 401 aa)
  (2R)-3-phosphoglycerate + ATP = (2R)-3-phospho-glyceroyl phosphate + ADP
- GpmA, Phosphoglycerate mutase, BPG-dependent (COG0588; EC 5.4.2.11): QUE51_RS03755 (WP_286278276.1, 251 aa)
  (2R)-2-phosphoglycerate = (2R)-3-phosphoglycerate
- Eno, Enolase (COG0148; EC 4.2.1.11): QUE51_RS02910 (WP_286278114.1, 426 aa)
  (2R)-2-phosphoglycerate = phosphoenolpyruvate + H2O
Not found in this genome: Glk (COG0837), Hxk (COG5026), OxdD (COG2140), PfkA (COG0205), Pfk2 (COG4809), Fba1 (COG3588), FbaB (COG1830), GpmI (COG0696), ApgM (COG3635), PykF (COG0469)

Pathway or system: Glycolysis.
